Photosynthesis > photophosphorylation > photosystem I > LHC-I complex > component *(LHCa3)
Solanum tuberosum, MapMan bin assignment (Mercator4 v7, UniTato)

Identifier: 1.1.4.1.3
Parent bin: Photosynthesis > photophosphorylation > photosystem I > LHC-I complex

Genes assigned to this bin (2):
- Soltu.DM.10G003340
- Soltu.DM.12G028930
